A KEGG organism pathway
Organism: Enterococcus sp. SB12 (Prokaryotes > Bacteria > Bacilli > Enterococcus)
Genes are placed on KEGG's reference pathway by orthology. The organism may not use every step.
Only part of this genome's gene assignments is listed here.

Interactions and regulation (reference wiring, genes placed by orthology):
  beta-Lactam antibiotics inhibits RBL01_006900 [mrcA] and RBL01_003885 [pbp1b].
  beta-Lactam antibiotics indirectly activates opp3b/RBL01_009960 [oppD].

Genes:
  RBL01_003885: transglycosylase domain-containing protein [K03693]
  RBL01_006900: PBP1A family penicillin-binding protein [K05366; EC 2.4.99.28, 3.4.16.4]
  opp3b (RBL01_009970): oligopeptide transport system permease protein [K15581]
  RBL01_009960: ABC transporter ATP-binding protein [K15583]

The pathway described above: beta-Lactam resistance - Enterococcus sp. SB12
KEGG pathway enq01501
Class: Human Diseases > Drug resistance: antimicrobial

The beta-lactam antibiotics are the most widely used group of antibiotics, which exert their effect by interfering with the structural crosslinking of peptidoglycans in bacterial cell walls. Over the past decades, a rapid increase in the number of beta-lactam-resistant clinical isolates is observed. Bacterial resistance to beta-lactam antibiotics can be achieved by any of the following strategies: producing inactivating enzymes called beta-lactamases, altering the beta-lactam targets of penicillin-binding proteins (PBPs), reducing transport of beta-lactams into the periplasmic space via changes in porins, and using the mechanisms for exclusion of beta-lactams by way of efflux pumps. Resistance may result from intrinsic properties of organisms, through gene mutations, and through plasmid- and transposon-specified genes.
